Pathway: Biotin metabolism - Hippoglossus stenolepis (Pacific halibut)
KEGG pathway hsp00780
Organism: Hippoglossus stenolepis (Pacific halibut) (Eukaryotes > Animals > Fishes > other Teleostei)
Derived from the reference map by orthology, which does not show that the pathway is active here.
Class: Metabolism > Metabolism of cofactors and vitamins

Biotin (vitamin H or vitamin B7) is the essential cofactor of biotin-dependent carboxylases, such as pyruvate carboxylase and acetyl-CoA carboxylase. Mammals cannot synthesize biotin, while in bacteria, fungi, and plants it is synthesized from pimelate thioester through different pathways. In E. coli and many organisms, pimelate thioester is derived from malonyl-ACP. The pathway starts with the methylation to malonyl-ACP methyl ester, followed by the fatty acid chain elongation cycle to form pimeloyl-ACP methyl ester, which is then demethylated to form pimeloyl-ACP. Pimeloyl-ACP is converted to biotin through the final four steps in the biotin bicyclic ring assembly, which are conserved among biotin-producing organisms. In B. subtilis, biotin is derived from pimeloyl-ACP formed by oxidative cleavage of long-chain acyl-ACPs. Some bacteria synthesize biotin from pimeloyl-CoA derived from pimelate. Biotin is covalently attached to biotin-dependent carboxylase by biotin protein ligase, also known as holocarboxylase synthase in mammals, to form an active holocarboxylase. After degradation of the biotinylated carboxylase into biocytin, it is further degraded by biotinidase to release free biotin, which is recycled in holocarboxylase synthesis. Biotin is catabolized by beta-oxidation of the valeric acid side chain or oxidation of sulfur in the heterocyclic ring.

## Reactions
* Malonyl-[acp] methyl ester => 3-Ketoglutaryl-[acp] methyl ester. Malonyl-[acp] methyl ester + Malonyl-[acyl-carrier protein] <=> 3-Ketoglutaryl-[acp] methyl ester + CO2 + Acyl-carrier protein (R10115, EC 2.3.1.179). Catalysed by 3-oxoacyl-[acyl-carrier-protein] synthase II: oxsm (118124556).
* Glutaryl-[acp] methyl ester => 3-Ketopimeloyl-[acp] methyl ester. Glutaryl-[acp] methyl ester + Malonyl-[acyl-carrier protein] <=> 3-Ketopimeloyl-[acp] methyl ester + CO2 + Acyl-carrier protein (R10119, EC 2.3.1.179). Catalysed by 3-oxoacyl-[acyl-carrier-protein] synthase II: oxsm.
* Biotin => Biotinyl-5'-AMP. ATP + Biotin <=> Diphosphate + Biotinyl-5'-AMP (R01074, EC 6.3.4.10, 6.3.4.11, 6.3.4.15, 6.3.4.9). Catalysed by biotin---protein ligase: hlcs (118122116).
* Biotinyl-5'-AMP => Holo-[carboxylase]. Biotinyl-5'-AMP + Apo-[carboxylase] <=> AMP + Holo-[carboxylase] (R05145, EC 6.3.4.10, 6.3.4.11, 6.3.4.15, 6.3.4.9). Catalysed by biotin---protein ligase: hlcs.
* Biocytin => L-Lysine + Biotin. Biocytin + H2O <=> Biotin + L-Lysine (R01077, EC 3.5.1.12). Catalysed by biotinidase: 118124941, 118124942, 118124943.
